# Necroptosis - Pogona vitticeps (central bearded dragon)
KEGG pathway pvt04217
Organism: Pogona vitticeps (central bearded dragon) (Eukaryotes > Animals > Reptiles > Squamata)
The steps and any description are KEGG's general ones. This genome's genes are matched to them by orthology.
Class: Cellular Processes > Cell growth and death

Interactions and regulation (reference wiring, genes placed by orthology)
- Key: -> activation, -| inhibition, => induced expression, =| repressed expression, --- binding, -+- dissociation, ..> indirect effect, -/- lost interaction, ... state change.
- TNF -> 110076953 [TNFRSF1A]
- 110076953 [TNFRSF1A] -> TRADD
- TRADD --- TRAF2/TRAF5; RIPK1
- TRAF2/TRAF5 --- the complex of BIRC2/XIAP + SHARPIN/RBCK1/RNF31
- the complex of BIRC2/XIAP + SHARPIN/RBCK1/RNF31 -| RIPK1 (ubiquitination)
- TNFSF10 -> 110072186 [TNFRSF10A_B]/110076554 [TNFRSF10A_B]
- 110072186 [TNFRSF10A_B]/110076554 [TNFRSF10A_B] -> RIPK1
- SHARPIN/RBCK1/RNF31 --- BIRC2/XIAP; SPATA2/SPATA2L
- SPATA2/SPATA2L -> CYLD/110070158 [CYLD]/110091688 [CYLD]
- CYLD/110070158 [CYLD]/110091688 [CYLD] -> RIPK1
- RIPK1 -> RIPK3 (phosphorylation)
- RIPK3 -> 110070063 [CYBB]
- RIPK3 -> CAMK2G group (CAMK2G, CAMK2D, CAMK2B, CAMK2A); GLUD1/110077649 [GLUD1_2]; GLUL/110087437 [glnA]; PYGB/PYGM/PYGL; MLKL (phosphorylation)
- RIPK3 -> Calcium cation (indirect effect)
- RIPK3 -> SMPD1; MAPK9/MAPK10/MAPK8 (indirect effect)
- 110070063 [CYBB] -> CAMK2G group
- CAMK2G group -> the complex of SLC25A31 group (SLC25A31, SLC25A4, SLC25A5, 110089751 [SLC25A4S]) + VDAC1/VDAC2/VDAC3 + PPID (indirect effect)
- MAPK9/MAPK10/MAPK8 -| FTH1 group (FTH1, 110072747 [FTH1], 110078509 [FTH1], 110088682 [FTH1], 110088683 [FTH1]) (indirect effect)
- Calcium cation -> PLA2G4F group (PLA2G4F, PLA2G4A, 110070260 [PLA2G4], 110078989 [PLA2G4], 110078990 [PLA2G4], 110079006 [PLA2G4], 110079007 [PLA2G4], 110079008 [PLA2G4], 110079010 [PLA2G4], 110079011 [PLA2G4], 110079013 [PLA2G4], 110089916 [PLA2G4], 110089922 [PLA2G4]); CAPN1/CAPN11/CAPN2
- MLKL -> PGAM5
- PGAM5 -> DNM1L/110089196 [DNM1L] (dephosphorylation)
- the complex of VDAC1/VDAC2/VDAC3 + PPID --- SLC25A31 group
- FASLG -> FAS
- IFNG group (IFNG, 110077377 [IFNA], 110077387 [IFNA], 110077388 [IFNA], 110080479 [IFNA]) -> IFNAR1 group (IFNAR1, IFNAR2, IFNGR1, IFNGR2)
- IFNAR1 group -> JAK1 group (JAK1, JAK2, JAK3, TYK2)
- JAK1 group -> STAT1 group (STAT1, STAT2, STAT3, STAT4, STAT6, 110074911 [STAT5B])
- STAT1 group => EIF2AK2; RIPK1
- RIPK1 -| SLC25A31 group (indirect effect)
- EIF2AK2 -> RIPK1
- IRF9 --- STAT1 group
- USP21 -> RIPK1
- SQSTM1 -> RIPK1
- HSP90AB1/HSP90AA1 -> RIPK1; RIPK3
- TNFAIP3 -| RIPK3
- PARP1 -> Calcium cation
- CAPN1/CAPN11/CAPN2 -> BID
- BID -> 110078506 [BAX]/110078547 [BAX]
- 110078506 [BAX]/110078547 [BAX] -> AIFM1
- TLR3 -> TICAM1
- TICAM1 -> RIPK3
- BCL2 -| 110078506 [BAX]/110078547 [BAX]
- HSP90AB1/HSP90AA1 -> MLKL
- H2AZ2 group (H2AZ2, MACROH2A1, H2AZ1, MACROH2A2, 110069955 [H2A], 110071407 [H2A], 110071417 [H2A], 110075230 [H2A], 110081231 [H2A], 110081409 [H2A], 110085439 [H2A], 110085445 [H2A], 110087630 [H2A], 110087650 [H2A], 110087651 [H2A], 110087670 [H2A], 110088266 [H2A], 110088287 [H2A]) --- the complex of AIFM1 + PPIA
- CHMP2A group (CHMP2A, CHMP2B, CHMP4A, CHMP4B, CHMP4C, CHMP6, VPS4B, VPS4A, CHMP1A, CHMP1B, CHMP5, CHMP7) --- MLKL
- MLKL -> TRPM7
- 110084544 [CASP1] -> IL1B

Genes
- 110077649: glutamate dehydrogenase, mitochondrial-like isoform X1 [K00261; EC 1.4.1.3]
- GLUD1 (110085611): glutamate dehydrogenase 1, mitochondrial [K00261; EC 1.4.1.3]
- 110072747: LOW QUALITY PROTEIN: ferritin light chain-like [K00522; EC 1.16.3.1]
- 110078509: ferritin heavy chain A-like [K00522; EC 1.16.3.1]
- FTH1 (110086180): ferritin heavy chain [K00522; EC 1.16.3.1]
- 110088682: ferritin heavy chain B-like [K00522; EC 1.16.3.1]
- 110088683: ferritin heavy chain A-like [K00522; EC 1.16.3.1]
- PYGB (110079549): glycogen phosphorylase, brain form [K00688; EC 2.4.1.1]
- PYGM (110083761): glycogen phosphorylase, muscle form [K00688; EC 2.4.1.1]
- PYGL (110088775): glycogen phosphorylase, liver form [K00688; EC 2.4.1.1]
- CAPN1 (110070204): LOW QUALITY PROTEIN: calpain-1 catalytic subunit [K01367; EC 3.4.22.52]
- CAPN11 (110074688): calpain-11 [K01367; EC 3.4.22.52]
- 110084544: caspase-1-like [K01370; EC 3.4.22.36]
- GLUL (110077057): glutamine synthetase [K01915; EC 6.3.1.2]
- 110087437: glutamine synthetase-like [K01915; EC 6.3.1.2]
- 110078506: apoptosis regulator BAX-like isoform X1 [K02159]
- 110078547: apoptosis regulator BAX-like [K02159]
- BCL2 (110075422): apoptosis regulator Bcl-2 isoform X1 [K02161]
- FADD (110073515): FAS-associated death domain protein [K02373]
- RIPK1 (110077096): receptor-interacting serine/threonine-protein kinase 1 isoform X1 [K02861; EC 2.7.11.1]
- TNF (110069889): tumor necrosis factor [K03156]
- 110076953: tumor necrosis factor receptor superfamily member 1A-like isoform X1 [K03158]
- TRADD (110085719): tumor necrosis factor receptor type 1-associated DEATH domain protein [K03171]
- TRAF2 (110087462): TNF receptor-associated factor 2 [K03173; EC 2.3.2.27]
- PPIA (110084326): peptidyl-prolyl cis-trans isomerase A [K03767; EC 5.2.1.8]
- CAPN2 (110075406): calpain-2 catalytic subunit [K03853; EC 3.4.22.53]
- HSP90AB1 (110074659): heat shock protein HSP 90-beta [K04079]
- HSP90AA1 (110078922): heat shock protein HSP 90-alpha [K04079]
- FASLG (110089831): tumor necrosis factor ligand superfamily member 6 isoform X1 [K04389]
- FAS (110083121): tumor necrosis factor receptor superfamily member 6 isoform X1 [K04390]
- MAPK9 (110073473): mitogen-activated protein kinase 9 isoform X1 [K04440; EC 2.7.11.24]
- MAPK10 (110085327): mitogen-activated protein kinase 10 isoform X1 [K04440; EC 2.7.11.24]
- MAPK8 (110087777): mitogen-activated protein kinase 8 isoform X1 [K04440; EC 2.7.11.24]
- JAK2 (110083245): tyrosine-protein kinase JAK2 [K04447; EC 2.7.10.2]
- CAMK2G (110077789): calcium/calmodulin-dependent protein kinase type II subunit gamma isoform X1 [K04515; EC 2.7.11.17]
- CAMK2D (110083899): calcium/calmodulin-dependent protein kinase type II delta chain [K04515; EC 2.7.11.17]
- CAMK2B (110084335): calcium/calmodulin-dependent protein kinase type II subunit beta isoform X1 [K04515; EC 2.7.11.17]
- CAMK2A (110086082): calcium/calmodulin-dependent protein kinase type II subunit alpha isoform X1 [K04515; EC 2.7.11.17]
- IL1B (110072197): interleukin-1 beta [K04519]
- IFNG (110075093): interferon gamma-like [K04687]
- STAT3 (110074829): signal transducer and activator of transcription 3 [K04692]
- IRF9 (110088294): interferon regulatory factor 9 [K04693]
- TNFSF10 (110079056): tumor necrosis factor ligand superfamily member 10 [K04721]
- 110072186: tumor necrosis factor receptor superfamily member 10A-like isoform X1 [K04722]
- 110076554: tumor necrosis factor receptor superfamily member 6-like [K04722]
- CFLAR (110089016): CASP8 and FADD-like apoptosis regulator [K04724]
- XIAP (110088616): E3 ubiquitin-protein ligase XIAP isoform X1 [K04725; EC 2.3.2.27]
- BID (110076704): BH3 interacting domain death agonist [K04726]
- AIFM1 (110084926): apoptosis-inducing factor 1 [K04727; EC 1.-.-.-]
- TRPM7 (110077231): transient receptor potential cation channel subfamily M member 7 [K04982; EC 2.7.11.1]
- IFNAR1 (110080372): interferon receptor 1 [K05130]
- IFNAR2 (110080371): interferon receptor 2 [K05131]
- IFNGR1 (110071491): interferon gamma receptor 1-like [K05132]
- IFNGR2 (110080392): interferon gamma receptor 2 [K05133]
- TLR3 (110083608): toll-like receptor 3 isoform X1 [K05401]
- 110077377: interferon beta-like [K05414]
- 110077387: interferon alpha-5-like [K05414]
- 110077388: interferon beta-like [K05414]
- 110080479: interferon omega-1-like [K05414]
- TICAM1 (110079314): toll-like receptor adapter molecule 1 [K05842]
- VDAC1 (110079398): voltage-dependent anion-selective channel protein 1 isoform X1 [K05862]
- SLC25A31 (110072866): ADP/ATP translocase 4 [K05863]
- SLC25A4 (110083822): ADP/ATP translocase 1 [K05863]
- 110089751: ADP/ATP translocase 3 [K05863]
- SLC25A5 (110090254): ADP/ATP translocase 2 [K05863]
- PPID (110072801): peptidyl-prolyl cis-trans isomerase D [K05864; EC 5.2.1.8]
- 110070158: ubiquitin carboxyl-terminal hydrolase CYLD-like [K08601; EC 3.4.19.12]
- CYLD (110086569): ubiquitin carboxyl-terminal hydrolase CYLD isoform X1 [K08601; EC 3.4.19.12]
- 110091688: ubiquitin carboxyl-terminal hydrolase CYLD-like [K08601; EC 3.4.19.12]
- RIPK3 (110091694): receptor-interacting serine/threonine-protein kinase 3 isoform X1 [K08847; EC 2.7.11.1]
- MLKL (110081310): mixed lineage kinase domain-like protein [K08849; EC 2.7.11.1]
- TRAF5 (110079501): TNF receptor-associated factor 5 [K09849]
- TLR4 (110088887): toll-like receptor 4 isoform X1 [K10160]
- SHARPIN (110084806): sharpin [K10630; EC 2.3.2.31]
- RBCK1 (110090830): ranBP-type and C3HC4-type zinc finger-containing protein 1 isoform X1 [K10630; EC 2.3.2.31]
- HMGB1 (110076447): high mobility group protein B1 [K10802]
- JAK1 (110085695): tyrosine-protein kinase JAK1 isoform X1 [K11217; EC 2.7.10.2]
- JAK3 (110072505): tyrosine-protein kinase JAK3 [K11218; EC 2.7.10.2]
- TYK2 (110081731): non-receptor tyrosine-protein kinase TYK2 isoform X1 [K11219; EC 2.7.10.2]
- STAT1 (110083952): signal transducer and activator of transcription 1-alpha/beta [K11220]
- STAT2 (110074594): signal transducer and activator of transcription 2 isoform X1 [K11221]
- STAT4 (110083962): signal transducer and activator of transcription 4 [K11222]
- 110074911: signal transducer and activator of transcription 5B isoform X1 [K11224]
- STAT6 (110070963): signal transducer and activator of transcription 6 isoform X1 [K11225]
- 110069955: histone H2A-like [K11251]
- 110071407: histone H2A type 2-B [K11251]
- 110071417: histone H2A type 2-C [K11251]
- H2AZ2 (110072142): histone H2A.V-like [K11251]
- MACROH2A1 (110073453): core histone macro-H2A.1 isoform X1 [K11251]
- 110075230: histone H2A-IV-like [K11251]
- 110081231: histone H2A-beta, sperm-like [K11251]
- 110081409: histone H2A type 2-B-like [K11251]
- H2AZ1 (110085344): histone H2A.Z [K11251]
- 110085439: histone H2A, sperm-like [K11251]
- 110085445: histone H2A-beta, sperm-like [K11251]
- 110087630: histone H2A type 2-C-like [K11251]
- 110087650: histone H2A type 2-C-like [K11251]
- 110087651: histone H2A type 2-C-like [K11251]
- 110087670: histone H2A type 2-C-like [K11251]
- 110088266: histone H2A-beta, sperm-like [K11251]
- 110088287: histone H2A-IV-like [K11251]
- MACROH2A2 (110089983): core histone macro-H2A.2 [K11251]
- TNFAIP3 (110071261): tumor necrosis factor alpha-induced protein 3 isoform X1 [K11859; EC 3.4.19.12]
- RNF31 (110087544): E3 ubiquitin-protein ligase RNF31-like [K11974; EC 2.3.2.31]
- CHMP2A (110091310): charged multivesicular body protein 2a [K12191]
- CHMP2B (110088615): charged multivesicular body protein 2b [K12192]
- CHMP4A (110088295): charged multivesicular body protein 4a [K12194]
- CHMP4B (110090564): charged multivesicular body protein 4b [K12194]
- CHMP6 (110090071): charged multivesicular body protein 6 isoform X1 [K12195]
- VPS4B (110075420): vacuolar protein sorting-associated protein 4B [K12196]
- VPS4A (110076255): vacuolar protein sorting-associated protein 4A [K12196]
- CHMP1A (110076249): charged multivesicular body protein 1a [K12197]
- CHMP1B (110086647): LOW QUALITY PROTEIN: charged multivesicular body protein 1b-2-like [K12197]
- CHMP5 (110090575): charged multivesicular body protein 5 [K12198]
- SMPD1 (110078105): sphingomyelin phosphodiesterase [K12350; EC 3.1.4.12]
- PYCARD (110086383): apoptosis-associated speck-like protein containing a CARD [K12799]
- 110086385: apoptosis-associated speck-like protein containing a CARD [K12799]
- SQSTM1 (110073484): sequestosome-1 isoform X1 [K14381]
- VDAC2 (110080326): voltage-dependent anion-selective channel protein 2 isoform X1 [K15040]
- VDAC3 (110072149): voltage-dependent anion-selective channel protein 3 isoform X1 [K15041]
- CHMP7 (110072187): charged multivesicular body protein 7 [K15053]
- PGAM5 (110087925): serine/threonine-protein phosphatase PGAM5, mitochondrial [K15637; EC 3.1.3.16]
- BIRC2 (110080243): baculoviral IAP repeat-containing protein 2 [K16060]
- EIF2AK2 (110083920): interferon-induced, double-stranded RNA-activated protein kinase [K16195; EC 2.7.11.1]
- 110070260: cytosolic phospholipase A2 gamma-like [K16342; EC 3.1.1.4]
- 110078989: cytosolic phospholipase A2 epsilon-like [K16342; EC 3.1.1.4]
- 110078990: cytosolic phospholipase A2 epsilon-like [K16342; EC 3.1.1.4]
- PLA2G4F (110078992): cytosolic phospholipase A2 zeta [K16342; EC 3.1.1.4]
- 110079006: cytosolic phospholipase A2 epsilon-like [K16342; EC 3.1.1.4]
- 110079007: cytosolic phospholipase A2 epsilon-like [K16342; EC 3.1.1.4]
- 110079008: cytosolic phospholipase A2 epsilon-like [K16342; EC 3.1.1.4]
- 110079010: cytosolic phospholipase A2 epsilon-like [K16342; EC 3.1.1.4]
- 110079011: cytosolic phospholipase A2 epsilon-like [K16342; EC 3.1.1.4]
- 110079013: cytosolic phospholipase A2 beta-like [K16342; EC 3.1.1.4]
- PLA2G4A (110079782): cytosolic phospholipase A2 [K16342; EC 3.1.1.4]
- 110089916: cytosolic phospholipase A2 gamma-like isoform X1 [K16342; EC 3.1.1.4]
- 110089922: cytosolic phospholipase A2 gamma-like [K16342; EC 3.1.1.4]
- DNM1L (110078265): LOW QUALITY PROTEIN: dynamin-1-like protein [K17065; EC 3.6.5.5]
- 110089196: dynamin-1-like protein isoform X1 [K17065; EC 3.6.5.5]
- SPATA2 (110071797): spermatogenesis-associated protein 2 [K17595]
- SPATA2L (110076340): spermatogenesis-associated protein 2 [K17595]
- 110070063: NADPH oxidase 2 [K21421; EC 1.-.-.-]
- USP21 (110071199): ubiquitin carboxyl-terminal hydrolase 21-like [K21634; EC 3.4.19.12]
- USP21 (110080982): ubiquitin carboxyl-terminal hydrolase 21 [K21634; EC 3.4.19.12]
- PARP1 (110075358): poly [ADP-ribose] polymerase 1 [K24070; EC 2.4.2.30]
- CHMP4C (110075883): charged multivesicular body protein 4c [K24782]
